Organism: Candidatus Methylospira mobilis Shm1, genome GCF_009498235.1 (Gammaproteobacteria); 12 of 12 orthologous groups of one pathway present.

- ArgA, N-acetylglutamate synthase (COG1246; EC 2.3.1.1): F6R98_RS09770 (WP_153248850.1, 442 aa)
- ArgJ, Glutamate N-acetyltransferase (ornithine transacetylase) (COG1364; EC 2.3.1.1;EC 2.3.1.35): F6R98_RS04915 (WP_153248030.1, 405 aa)
- ArgB, N-acetylglutamate kinase (COG0548; EC 2.7.2.8): F6R98_RS09770 (WP_153248850.1, 442 aa), F6R98_RS15495 (WP_153249824.1, 302 aa)
- ArgC, N-acetyl-gamma-glutamylphosphate reductase (COG0002; EC 1.2.1.38): F6R98_RS07700 (WP_153248512.1, 343 aa)
- ArgD, Acetylornithine aminotransferase (COG0160; EC 2.6.1.11): F6R98_RS19705 (WP_265588115.1, 476 aa)
- ArgD, Acetylornithine aminotransferase (COG4992; EC 2.6.1.11;EC 2.6.1.17): F6R98_RS13060 (WP_153249406.1, 392 aa), F6R98_RS18205 (WP_153250281.1, 393 aa), F6R98_RS20890 (WP_153250732.1, 464 aa)
- ArgE, Acetylornithine deacetylase (COG0624; EC 3.5.1.16): F6R98_RS09765 (WP_153248849.1, 389 aa), F6R98_RS13285 (WP_153249445.1, 378 aa), F6R98_RS18215 (WP_153250283.1, 384 aa)
- CarA, Carbamoylphosphate synthase small subunit (COG0505; EC 6.3.5.5): F6R98_RS10150 (WP_153251006.1, 375 aa)
- CarB, Carbamoylphosphate synthase large subunit (COG0458; EC 6.3.5.5): F6R98_RS10145 (WP_153248910.1, 1071 aa)
- ArgF, Ornithine carbamoyltransferase (COG0078; EC 2.1.3.3): F6R98_RS13065 (WP_153249407.1, 299 aa)
- ArgG, Argininosuccinate synthase (COG0137; EC 6.3.4.5): F6R98_RS18810 (WP_153250383.1, 408 aa)
- ArgH, Argininosuccinate lyase (COG0165; EC 4.3.2.1): F6R98_RS19130 (WP_153250430.1, 464 aa)

Pathway or system: Arginine biosynthesis.
